Gluconeogenesis in Steatornis caripensis

Class: Carbohydrate biosynthesis. Proteins placed by automatic annotation (unreviewed entries).

Member: phosphoenolpyruvate carboxykinase (GTP) (EC 4.1.1.32). Genes: Pck1 (STECAR_R04197, A0A7K6WTX4)
  oxaloacetate + GTP = phosphoenolpyruvate + GDP + CO2 [RHEA:10388]
  L-seryl-[protein] + GTP = O-phospho-L-seryl-[protein] + GDP + H(+) [RHEA:64020]
Member: fructose-bisphosphatase (EC 3.1.3.11). Genes: Fbp2 (STECAR_R07164, A0A7K6VZS3), Fbp1 (STECAR_R08710, A0A7K6W660)
  beta-D-fructose 1,6-bisphosphate + H2O = beta-D-fructose 6-phosphate + phosphate [RHEA:11064]
Member: glucose-6-phosphatase (EC 3.1.3.9). Genes: G6pc (STECAR_R01687, A0A7K6WVA1), G6pc2 (STECAR_R12657, A0A7K6WW51)
  D-glucose 6-phosphate + H2O = D-glucose + phosphate [RHEA:16689]
Member: triose-phosphate isomerase (EC 5.3.1.1); methylglyoxal synthase (EC 4.2.3.3). Genes: Tpi1 (STECAR_R03040, A0A7K6W9F9)
  D-glyceraldehyde 3-phosphate = dihydroxyacetone phosphate [RHEA:18585]
  dihydroxyacetone phosphate = methylglyoxal + phosphate [RHEA:17937]
